ER to Golgi Anterograde Transport

Organism: Rattus norvegicus
Source: Reactome R-RNO-199977; GO: endoplasmic reticulum to Golgi vesicle-mediated transport (GO:0006888)

Inferred computationally, by protein orthology, from the curated human pathway; names of forms and residue numbers follow that pathway's proteins.

References, PMID: 11252894

Parent pathway: Membrane Trafficking; Transport to the Golgi and subsequent modification
Sub-pathways:
- Cargo concentration in the ER
- COPI-mediated anterograde transport
- COPII-mediated vesicle transport

Participating genes (sub-pathways included) (129): A0A8I6A0T5, A0A8I6AIV4, Actr10, Actr1a, Ank1, Ankrd28, Arcn1, Areg, Arf1, Arf3, Arf4, Arf5, Arfgap1, Arfgap2, Arfgap3, B5DF86, Bet1, Bet1l, Cd55, Cd59b, Cnih1, Cnih2, Cnih3, Cog1, Cog2, Cog3, Cog4, Cog5, Cog6, Cog7, Col7a1, Copa, Copb1, Copb2, Cope, Copg1, Copg2, Copz1, Copz2, Csnk1d, Ctsc, Ctsz, D4ADD8, Dctn1, Dctn2, Dctn4, Dync1h1, Dync1i1, Dync1i2, Dync1li1, Dync1li2, Dynll1, Dynll2, F8, Folr1, Gbf1, Golga2, Golgb1, Gorasp1, Gosr1, Gosr2, Gria1, Ins1, Ins2, Kdelr1, Kdelr2, Kdelr3, Lman1, Lman1l, Lman2, Lman2l, M0R3S2, Mcfd2, Mia2, Mia3, Napa, Napb, Napg, Nsf, Ppp6c, Ppp6r3, Preb, Q6AXR1, Rab1a, Rab1b, Sar1b, Scfd1, Sec13, Sec16a, Sec16b, Sec22a, Sec23a, Sec23ip, Sec24a, Sec24b, Sec24c, Sec24d, Sec31a, Sec31b, Serpina1, Spta1, Sptan1, Sptb, Sptbn1, Sptbn2, Sptbn4, Sptbn5, Stx17, Stx5, Tfg, Tgfa, Tmed10, Tmed2, Tmed3, Tmed7, Tmed9, Tmem115, Trappc1, Trappc10, Trappc2, Trappc2l, Trappc3, Trappc4, Trappc5, Trappc6a, Trappc6b, Trappc9, Uso1, Ykt6